A KEGG organism pathway
Organism: Lactobacillus jensenii (Prokaryotes > Bacteria > Bacilli > Lactobacillus)
Genes are placed on KEGG's reference pathway by orthology. The organism may not use every step.

Genes:
* BUE77_02160: preprotein translocase subunit SecE [K03073]
* BUE77_03310: preprotein translocase subunit SecG [K03075]
* BUE77_01970: preprotein translocase subunit SecY [K03076]
* BUE77_07040: preprotein translocase subunit YajC [K03210]
* BUE77_00830: OxaA precursor [K03217]
* BUE77_06335: insertase [K03217]
* BUE77_03190: preprotein translocase subunit SecA [K03070; EC 7.4.2.8]
* BUE77_03760: signal recognition particle-docking protein FtsY [K03110]
* BUE77_03785: signal recognition particle protein [K03106; EC 3.6.5.4]

Name of this pathway: Bacterial secretion system - Lactobacillus jensenii
KEGG pathway lje03070
Class: Environmental Information Processing > Membrane transport
